# Cell wall organisation > cellulose > cellulose modification > class-C endo-1,4-beta-glucanase

Organism: Phyllostachys edulis
Source: MapMan bin assignment (PLAZA 5.0)

Genes assigned to this bin (6):
- PH02Gene00329
- PH02Gene16835
- PH02Gene21824
- PH02Gene33559
- PH02Gene38308
- PH02Gene39923

Identifier: 21.1.3.2
Parent bin: Cell wall organisation > cellulose > cellulose modification
